One subsystem of Path2Models BMID000000141837, a genome-scale metabolic model of Caldicellulosiruptor kronotskyensis (strain DSM 18902 / VKM B-2412 / 2002): 15 reactions and 17 genes.
The model assigns no subsystems; reactions are grouped by the KEGG pathway of their KEGG reaction, so a group may be only a fragment of its pathway. Arrows are two-way because the pipeline did not curate directions.

reaction | equation | compartment | EC | gene rule | PMID
isocitrate hydro-lyase (cis-aconitate-forming) | H2O + cis-aconitate(3-) <-> isocitrate(3-) | intracellular | 4.2.1.3 | Calkro_2109 | -
citrate hydro-lyase (cis-aconitate-forming) | H2O + cis-aconitate(3-) <-> citrate | intracellular | 4.2.1.3, 4.2.1.4 | Calkro_2109 or MetaCyc_GI5C_2161_MONOMER | -
acetyl-CoA:oxaloacetate C-acetyltransferase (thioester-hydrolysing) | H2O + acetyl-CoA(4-) + oxaloacetate <-> H(+) + CoA + citrate | intracellular | 2.3.3.1, 2.3.3.3, 4.1.3.7 | - | -
L-Glutamate:ammonia ligase (ADP-forming) | H(+) + L-glutamine zwitterion + ADP + phosphate <-> NH4(+) + ATP + L-glutamate | intracellular | 6.3.1.2 | Calkro_1983 or MetaCyc_GI5C_2033_MONOMER | -
L-glutamate:ferredoxin oxidoreductase (transaminating) | 2 H(+) + 2 reduced ferredoxin + 2-oxoglutarate + L-glutamine zwitterion <-> 2 oxidized ferredoxin + 2 L-glutamate | intracellular | 1.4.7.1 | MetaCyc_GI5C_639_MONOMER | -
glycine synthase | glycine + (6S)-5,6,7,8-tetrahydrofolate + NAD(+) <-> NADH(2-) + CO(2) + NH4(+) + (6R)-5,10-methylenetetrahydrofolate | intracellular | 1.4.4.2, 1.8.1.4, 2.1.2.10 | Calkro_0818 or MetaCyc_GI5C_1977_MONOMER | -
Formate:NAD+ oxidoreductase | formate + NAD(+) <-> NADH(2-) + CO(2) | intracellular | 1.2.1.2 | MetaCyc_GI5C_1526_MONOMER | -
(S)-malate:NAD+ oxidoreductase | H(+) + NADH(2-) + oxaloacetate <-> NAD(+) + (S)-malate | intracellular | 1.1.1.299, 1.1.1.37, 1.1.1.38 | MetaCyc_GI5C_819_MONOMER | -
5,10-Methylenetetrahydrofolate:glycine hydroxymethyltransferase | (6R)-5,10-methylenetetrahydrofolate + H2O + glycine <-> L-serine + (6S)-5,6,7,8-tetrahydrofolate | intracellular | 2.1.2.1 | Calkro_1634 or MetaCyc_GI5C_1675_MONOMER | -
L-Serine:glyoxylate aminotransferase | L-serine + glyoxylate <-> glycine + 3-hydroxypyruvate | intracellular | 2.6.1.45 | Calkro_1634 | -
10-Formyltetrahydrofolate amidohydrolase | H2O + 10-formyltetrahydrofolate(2-) <-> H(+) + formate + (6S)-5,6,7,8-tetrahydrofolate | intracellular | 3.5.1.10 | - | -
N-Formyl-L-kynurenine amidohydrolase | H(+) + L-kynurenine zwitterion + formate <-> N-formyl-L-kynurenine zwitterion + H2O | intracellular | 3.5.1.9 | Calkro_2059 | -
ATP:(R)-glycerate 3-phosphotransferase | H(+) + 3-phospho-D-glycerate + ADP <-> D-glycerate + ATP | intracellular | 2.7.1.31 | Calkro_0586 or MetaCyc_GI5C_601_MONOMER | -
4-hydroxy-2-oxoglutarate glyoxylate-lyase (pyruvate-forming) | pyruvate + glyoxylate <-> 4-hydroxy-2-oxoglutarate(2-) | intracellular | 4.1.1.3, 4.1.2.14, 4.1.3.16 | Calkro_0146 or MetaCyc_GI5C_148_MONOMER | -
2-Phosphoglycolate phosphohydrolase | H2O + 2-phosphonatoglycolate(3-) <-> glycolate + phosphate | intracellular | 3.1.3.18 | MetaCyc_GI5C_2361_MONOMER | -

Subsystem: Glyoxylate and dicarboxylate metabolism